A KEGG organism pathway
Organism: Borrelia sp. HM (Prokaryotes > Bacteria > Spirochaetota > Borrelia)
The steps and any description are KEGG's general ones. This genome's genes are matched to them by orthology.

[Reactions]
- L-Alanine <=> D-Alanine (R00401, EC 5.1.1.1). Catalysed by alanine racemase: alr1 (BKFM_00159).
- D-Alanine => D-Alanyl-D-alanine. ATP + 2 D-Alanine <=> ADP + Orthophosphate + D-Alanyl-D-alanine (R01150, EC 6.3.2.4). Catalysed by D-alanine-D-alanine ligase: ddlA (BKFM_00197).
- D-Glutamate => UDP-N-acetylmuramoyl-L-alanyl-D-glutamate. ATP + UDP-N-acetylmuramoyl-L-alanine + D-Glutamate <=> ADP + Orthophosphate + UDP-N-acetylmuramoyl-L-alanyl-D-glutamate (R02783, EC 6.3.2.9). Catalysed by UDP-N-acetylmuramoylalanine--D-glutamate ligase: murD (BKFM_00581).
- L-Glutamate <=> D-Glutamate (R00260, EC 5.1.1.3). Catalysed by glutamate racemase: murI (BKFM_00105).

This pathway is D-Amino acid metabolism - Borrelia sp. HM.
KEGG pathway boq00470
Class: Metabolism > Metabolism of other amino acids
